Organism: Phytopseudomonas daroniae. Proteins placed by automatic annotation (unreviewed entries).

Member: glycerol-3-phosphate dehydrogenase [NAD(P)(+)] (EC 1.1.1.94); glycerol-3-phosphate dehydrogenase (NAD(+)) (EC 1.1.1.8). Genes: gpsA (DNK06_23685, A0A4Q9QF84)
  sn-glycerol 3-phosphate + NAD(+) = dihydroxyacetone phosphate + NADH + H(+) [RHEA:11092]
  sn-glycerol 3-phosphate + NADP(+) = dihydroxyacetone phosphate + NADPH + H(+) [RHEA:11096]

Pathway: glycerophospholipid metabolism (membrane lipid metabolism) in Phytopseudomonas daroniae.
